Pathway: RNA polymerase - Sphingomonas sanguinis
KEGG pathway ssag03020
Organism: Sphingomonas sanguinis (Prokaryotes > Bacteria > Alphaproteobacteria > Sphingomonas)
Derived from the reference map by orthology, which does not show that the pathway is active here.
Class: Genetic Information Processing > Transcription

Genes:
* rpoB (KV697_08335): DNA-directed RNA polymerase subunit beta [K03043; EC 2.7.7.6]
* rpoC (KV697_08330): DNA-directed RNA polymerase subunit beta' [K03046; EC 2.7.7.6]
* KV697_16295: DNA-directed RNA polymerase subunit alpha [K03040; EC 2.7.7.6]
* rpoZ (KV697_12850): DNA-directed RNA polymerase subunit omega [K03060; EC 2.7.7.6]
